Pathway: Sulfur relay system - Tepidiforma flava
KEGG pathway tfla04122
Organism: Tepidiforma flava (Prokaryotes > Bacteria > Chloroflexota > Tepidiforma)
The steps and any description are KEGG's general ones. This genome's genes are matched to them by orthology.
Class: Genetic Information Processing > Folding, sorting and degradation

Interactions and regulation (reference wiring, genes placed by orthology)
* Key: -> activation, -| inhibition, => induced expression, =| repressed expression, --- binding, -+- dissociation, ..> indirect effect, -/- lost interaction, ... state change.
* O0235_01165 [iscS]/O0235_09535 [iscS] -> O0235_00530 [TST]/O0235_05885 [TST]
* moaD --- moeB
* moaD -> O0235_04005 [MOCS2B]
* O0235_01165 [iscS]/O0235_09535 [iscS] -> moeB

Genes
* mnmA (O0235_08785): tRNA 2-thiouridine(34) synthase MnmA [K00566; EC 2.8.1.13]
* O0235_00530: sulfurtransferase [K01011; EC 2.8.1.1, 2.8.1.2]
* O0235_05885: sulfurtransferase [K01011; EC 2.8.1.1, 2.8.1.2]
* O0235_04005: molybdenum cofactor biosynthesis protein MoaE [K03635; EC 2.8.1.12]
* moaD (O0235_04000): molybdopterin converting factor subunit 1 [K03636]
* moaC (O0235_04625): cyclic pyranopterin monophosphate synthase MoaC [K03637; EC 4.6.1.17]
* O0235_01165: cysteine desulfurase family protein [K04487; EC 2.8.1.7]
* O0235_09535: cysteine desulfurase family protein [K04487; EC 2.8.1.7]
* O0235_10320: M67 family metallopeptidase [K21140; EC 3.13.1.6]
* moeB (O0235_05230): molybdopterin-synthase adenylyltransferase MoeB [K21147; EC 2.7.7.80, 2.7.7.-, 2.8.1.11, 2.8.1.-]
* O0235_05220: cysteine synthase family protein [K21148; EC 2.5.1.113]
* O0235_07795: cysteine synthase family protein [K21148; EC 2.5.1.113]
